L-alanine degradation via dehydrogenase pathway in Cryobacterium psychrophilum

Class: Amino-acid degradation. Proteins placed by automatic annotation (unreviewed entries).

Sub-pathway: NH(3) and pyruvate from L-alanine
Step 1 of 1: alanine dehydrogenase (EC 1.4.1.1). Genes: ald (E3T53_10925, A0A4Y8KM65), ald (E3T53_06345, A0A4Y8KRB4)
  L-alanine + NAD(+) + H2O = pyruvate + NH4(+) + NADH + H(+) [RHEA:18405]
